A KEGG organism pathway
Organism: Mycolicibacterium sp. HK-90 (Prokaryotes > Bacteria > Actinomycetota > Mycolicibacterium)
Genes are placed on KEGG's reference pathway by orthology. The organism may not use every step.

## Reactions
  5-Fluoromuconolactone => 2-Maleylacetate. 5-Fluoromuconolactone + H2O <=> 2-Maleylacetate + Hydrofluoric acid (R08120, EC 3.1.1.45). Catalysed by carboxymethylenebutenolidase: QU592_11515, QU592_12440, QU592_16635.
  4-Fluoromuconolactone => 2-Maleylacetate. 4-Fluoromuconolactone + H2O <=> 2-Maleylacetate + Hydrofluoric acid (R08121, EC 3.1.1.45). Catalysed by carboxymethylenebutenolidase: QU592_11515, QU592_12440, QU592_16635.

This pathway is Fluorobenzoate degradation - Mycolicibacterium sp. HK-90.
KEGG pathway myh00364
Class: Metabolism > Xenobiotics biodegradation and metabolism
